L-tryptophan biosynthesis in Streptomyces piniterrae

Class: Amino-acid biosynthesis. Proteins placed by automatic annotation (unreviewed entries).

Sub-pathway: L-tryptophan from chorismate
Step 1 of 5: anthranilate synthase (EC 4.1.3.27). Genes: trpE (FCH28_21155, A0A4U0NAR3)
  chorismate + L-glutamine = anthranilate + pyruvate + L-glutamate + H(+) [RHEA:21732]
Step 2 of 5: anthranilate phosphoribosyltransferase (EC 2.4.2.18). Genes: trpD (FCH28_20620, A0A4U0NAJ7), trpD (FCH28_14025, A0A4U0NJ25)
  N-(5-phospho-beta-D-ribosyl)anthranilate + diphosphate = 5-phospho-alpha-D-ribose 1-diphosphate + anthranilate [RHEA:11768]
Step 3 of 5: phosphoribosylanthranilate isomerase (EC 5.3.1.24); 1-(5-phosphoribosyl)-5-[(5-phosphoribosylamino)methylideneamino]imidazole-4-carboxamide isomerase (EC 5.3.1.16). Genes: priA (FCH28_21110, A0A4U0NBB5)
  N-(5-phospho-beta-D-ribosyl)anthranilate = 1-(2-carboxyphenylamino)-1-deoxy-D-ribulose 5-phosphate [RHEA:21540]
  1-(5-phospho-beta-D-ribosyl)-5-[(5-phospho-beta-D-ribosylamino)methylideneamino]imidazole-4-carboxamide = 5-[(5-phospho-1-deoxy-D-ribulos-1-ylimino)methylamino]-1-(5-phospho-beta-D-ribosyl)imidazole-4-carboxamide [RHEA:15469]
Step 4 of 5: indole-3-glycerol-phosphate synthase (EC 4.1.1.48). Genes: trpC (FCH28_21175, A0A4U0NAR9), trpC (FCH28_14030, A0A4U0NKI5)
  1-(2-carboxyphenylamino)-1-deoxy-D-ribulose 5-phosphate + H(+) = (1S,2R)-1-C-(indol-3-yl)glycerol 3-phosphate + CO2 + H2O [RHEA:23476]
Step 5 of 5: tryptophan synthase (EC 4.2.1.20). Genes: trpB (FCH28_21185, A0A4U0NAR6), trpA (FCH28_21190, A0A4V5MK81)
  (1S,2R)-1-C-(indol-3-yl)glycerol 3-phosphate + L-serine = D-glyceraldehyde 3-phosphate + L-tryptophan + H2O [RHEA:10532]
